Organism: Olea europaea
Source: MapMan bin assignment (PLAZA 5.0)

Genes assigned to this bin (7):
Oeu009943.1, Oeu015714.1, Oeu024466.1, Oeu025716.1, Oeu040504.1, Oeu048444.1, Oeu050331.1

MapMan bin: Lipid metabolism > fatty acid biosynthesis > fatty acid desaturation > delta-9 stearoyl-ACP desaturase
Identifier: 5.1.7.2
Parent bin: Lipid metabolism > fatty acid biosynthesis > fatty acid desaturation
